A KEGG organism pathway
Organism: Lineus longissimus (bootlace worm) (Eukaryotes > Animals > other Protostomes > Ribbon worms)
Projected from a reference pathway through KEGG orthologs, so not all of it need apply to this organism.

Reaction sequence 1
1) L-Tyrosine => 3-(4-Hydroxyphenyl)pyruvate. L-Tyrosine + 2-Oxoglutarate <=> 3-(4-Hydroxyphenyl)pyruvate + L-Glutamate (R00734, EC 2.6.1.1, 2.6.1.5). Catalysed by tyrosine aminotransferase: 135495950; aspartate aminotransferase, cytoplasmic: 135489223, 135497942; aspartate aminotransferase, mitochondrial: 135495655. Alternatively: L-Tyrosine + H2O + Oxygen <=> 3-(4-Hydroxyphenyl)pyruvate + Ammonia + Hydrogen peroxide (R00729, EC 1.4.3.2). Catalysed by L-amino-acid oxidase: 135484249.
2) 3-(4-Hydroxyphenyl)pyruvate => Homogentisate. 3-(4-Hydroxyphenyl)pyruvate + Oxygen <=> Homogentisate + CO2 (R02521, EC 1.13.11.27). Catalysed by 4-hydroxyphenylpyruvate dioxygenase: 135482780, 135494461, 135495175.
3) Homogentisate => 4-Maleylacetoacetate. Homogentisate + Oxygen <=> 4-Maleylacetoacetate (R02519, EC 1.13.11.5). Catalysed by homogentisate 1,2-dioxygenase: 135488045, 135488756.
4) 4-Maleylacetoacetate <=> 4-Fumarylacetoacetate (R03181, EC 5.2.1.2). Catalysed by maleylacetoacetate isomerase: 135485665.
5) 4-Fumarylacetoacetate => Acetoacetate + Fumarate. Acetoacetate + Fumarate <=> 4-Fumarylacetoacetate + H2O (R01364, EC 3.7.1.2). Catalysed by fumarylacetoacetase: 135498963.

Reaction sequence 2 (genes listed for only part of it)
1) L-Tyrosine => 3,4-Dihydroxy-L-phenylalanine. L-Tyrosine + Oxygen <=> 3,4-Dihydroxy-L-phenylalanine + H2O (R00731, EC 1.14.18.1). Catalysed by tyrosinase: 135487855. Alternatively: Tetrahydrobiopterin + L-Tyrosine + Oxygen <=> 3,4-Dihydroxy-L-phenylalanine + Dihydrobiopterin + H2O (R01815, EC 1.14.16.2). Catalysed by tyrosine 3-monooxygenase: 135487650.
2) 3,4-Dihydroxy-L-phenylalanine => Dopamine. 3,4-Dihydroxy-L-phenylalanine <=> Dopamine + CO2 (R02080, EC 4.1.1.28). Catalysed by aromatic-L-amino-acid/L-tryptophan decarboxylase: 135501098.
3) Dopamine => L-Noradrenaline. Dopamine + 2 Ascorbate + Oxygen <=> L-Noradrenaline + 2 Monodehydroascorbate + H2O (R02535, EC 1.14.17.1). Catalysed by dopamine beta-monooxygenase: 135501443.
4) L-Noradrenaline => L-Adrenaline. Reaction R02533. No gene is listed for this step.

Further reactions
* 3,4-Dihydroxyphenylacetaldehyde => 3,4-Dihydroxyphenylacetate. 3,4-Dihydroxyphenylacetaldehyde + NAD+ + H2O <=> 3,4-Dihydroxyphenylacetate + NADH + H+ (R03300, EC 1.2.1.5). Catalysed by aldehyde dehydrogenase (NAD(P)+): 135492275.
* 3,4-Dihydroxyphenylacetaldehyde => 3,4-Dihydroxyphenylacetate. 3,4-Dihydroxyphenylacetaldehyde + NADP+ + H2O <=> 3,4-Dihydroxyphenylacetate + NADPH + H+ (R03302, EC 1.2.1.5). Catalysed by aldehyde dehydrogenase (NAD(P)+): 135492275.
* 5,6-Dihydroxyindole => Indole-5,6-quinone. 2 5,6-Dihydroxyindole + Oxygen <=> 2 Indole-5,6-quinone + 2 H2O (R04884, EC 1.14.18.1). Catalysed by tyrosinase: 135487855.
* L-Tyrosine => Tyramine. L-Tyrosine <=> Tyramine + CO2 (R00736, EC 4.1.1.28). Catalysed by aromatic-L-amino-acid/L-tryptophan decarboxylase: 135501098.
* Tyramine => 4-Hydroxyphenylacetaldehyde. Tyramine + H2O + Oxygen <=> 4-Hydroxyphenylacetaldehyde + Ammonia + Hydrogen peroxide (R02382, EC 1.4.3.4). Catalysed by monoamine oxidase: 135486065, 135492650, 135495336.
* 4-Hydroxyphenylacetaldehyde <=> 4-Hydroxyphenylacetate. 4-Hydroxyphenylacetaldehyde + NAD+ + H2O <=> 4-Hydroxyphenylacetate + NADH + H+ (R02695, EC 1.2.1.5). Catalysed by aldehyde dehydrogenase (NAD(P)+): 135492275.
* 3-Fumarylpyruvate => Pyruvate + Fumarate. 3-Fumarylpyruvate + H2O <=> Fumarate + Pyruvate (R01085, EC 3.7.1.5). Catalysed by acylpyruvate hydrolase: 135489316.
* 4-Hydroxyphenylacetaldehyde <=> 4-Hydroxyphenylacetate. 4-Hydroxyphenylacetaldehyde + NADP+ + H2O <=> 4-Hydroxyphenylacetate + NADPH + H+ (R02697, EC 1.2.1.5). Catalysed by aldehyde dehydrogenase (NAD(P)+): 135492275.
* L-Tyrosine => Dopaquinone. 3,4-Dihydroxy-L-phenylalanine + L-Tyrosine + Oxygen <=> Dopaquinone + 3,4-Dihydroxy-L-phenylalanine + H2O (R02078, EC 1.14.18.1). Catalysed by tyrosinase: 135487855.
* 3-(4-Hydroxyphenyl)pyruvate <=> 2-Hydroxy-3-(4-hydroxyphenyl)propenoate (R03342, EC 5.3.2.1). Catalysed by phenylpyruvate tautomerase: 135483657, 135484611, 135485478.
* Dopamine => 3,4-Dihydroxyphenylacetaldehyde. Dopamine + H2O + Oxygen <=> 3,4-Dihydroxyphenylacetaldehyde + Ammonia + Hydrogen peroxide (R04300, EC 1.4.3.4). Catalysed by monoamine oxidase: 135486065, 135492650, 135495336.
* 3-Methoxytyramine => 3-Methoxy-4-hydroxyphenylacetaldehyde. 3-Methoxytyramine + H2O + Oxygen <=> 3-Methoxy-4-hydroxyphenylacetaldehyde + Hydrogen peroxide + Ammonia (R04890, EC 1.4.3.4). Catalysed by monoamine oxidase: 135486065, 135492650, 135495336.
* 3-Methoxy-4-hydroxyphenylacetaldehyde => Homovanillate. 3-Methoxy-4-hydroxyphenylacetaldehyde + NAD+ + H2O <=> Homovanillate + NADH + H+ (R04888, EC 1.2.1.5). Catalysed by aldehyde dehydrogenase (NAD(P)+): 135492275.
* 3-Methoxy-4-hydroxyphenylacetaldehyde => Homovanillate. 3-Methoxy-4-hydroxyphenylacetaldehyde + NADP+ + H2O <=> Homovanillate + NADPH + H+ (R04889, EC 1.2.1.5). Catalysed by aldehyde dehydrogenase (NAD(P)+): 135492275.
* L-Noradrenaline => 3,4-Dihydroxymandelaldehyde. L-Noradrenaline + H2O + Oxygen <=> 3,4-Dihydroxymandelaldehyde + Ammonia + Hydrogen peroxide (R02532, EC 1.4.3.4). Catalysed by monoamine oxidase: 135486065, 135492650, 135495336.
* 3,4-Dihydroxymandelaldehyde <=> 3,4-Dihydroxymandelate. 3,4-Dihydroxymandelaldehyde + NAD+ + H2O <=> 3,4-Dihydroxymandelate + NADH + H+ (R04882, EC 1.2.1.5). Catalysed by aldehyde dehydrogenase (NAD(P)+): 135492275.
* 3,4-Dihydroxymandelaldehyde <=> 3,4-Dihydroxymandelate. 3,4-Dihydroxymandelaldehyde + NADP+ + H2O <=> 3,4-Dihydroxymandelate + NADPH + H+ (R04883, EC 1.2.1.5). Catalysed by aldehyde dehydrogenase (NAD(P)+): 135492275.
* L-Normetanephrine => 3-Methoxy-4-hydroxyphenylglycolaldehyde. L-Normetanephrine + H2O + Oxygen <=> 3-Methoxy-4-hydroxyphenylglycolaldehyde + Ammonia + Hydrogen peroxide (R04893, EC 1.4.3.4). Catalysed by monoamine oxidase: 135486065, 135492650, 135495336.
* 3-Methoxy-4-hydroxyphenylglycolaldehyde => 3-Methoxy-4-hydroxymandelate. 3-Methoxy-4-hydroxyphenylglycolaldehyde + NAD+ + H2O <=> 3-Methoxy-4-hydroxymandelate + NADH + H+ (R04891, EC 1.2.1.5). Catalysed by aldehyde dehydrogenase (NAD(P)+): 135492275.
* 3-Methoxy-4-hydroxyphenylglycolaldehyde => 3-Methoxy-4-hydroxymandelate. 3-Methoxy-4-hydroxyphenylglycolaldehyde + NADP+ + H2O <=> 3-Methoxy-4-hydroxymandelate + NADPH + H+ (R04892, EC 1.2.1.5). Catalysed by aldehyde dehydrogenase (NAD(P)+): 135492275.
* L-Adrenaline => 3,4-Dihydroxymandelaldehyde. L-Adrenaline + H2O + Oxygen <=> 3,4-Dihydroxymandelaldehyde + Methylamine + Hydrogen peroxide (R02919, EC 1.4.3.4). Catalysed by monoamine oxidase: 135486065, 135492650, 135495336.
* L-Metanephrine => 3-Methoxy-4-hydroxyphenylglycolaldehyde. L-Metanephrine + H2O + Oxygen <=> 3-Methoxy-4-hydroxyphenylglycolaldehyde + Hydrogen peroxide + Methylamine (R04894, EC 1.4.3.4). Catalysed by monoamine oxidase: 135486065, 135492650, 135495336.
* 3,4-Dihydroxyphenylethyleneglycol <=> 3,4-Dihydroxymandelaldehyde. 3,4-Dihydroxyphenylethyleneglycol + NAD+ <=> 3,4-Dihydroxymandelaldehyde + NADH + H+ (R04880, EC 1.1.1.1). Catalysed by S-(hydroxymethyl)glutathione dehydrogenase / alcohol dehydrogenase: 135489544, 135489665, 135492584, 135492592, 135495450.

Other genes on the map
* 135496958: aromatic-L-amino-acid decarboxylase-like [K22329; EC 4.1.1.25]
* 135491554: probable flavin-containing monoamine oxidase

The pathway described above: Tyrosine metabolism - Lineus longissimus (bootlace worm)
KEGG pathway llon00350
Class: Metabolism > Amino acid metabolism

Modules complete in this genome
* Tyrosine degradation, tyrosine => homogentisate (M00044)
